superpathway of fatty acid biosynthesis II (plant)

Organism: Zea mays
Source: CornCyc table of 20230103 (computationally predicted pathway/genome database)

Steps:
[fatty acid biosynthesis initiation (type II)]
1. acetyl-CoA + a [carboxyl-carrier protein dimer]-N6-carboxybiotinyl-L-lysine => malonyl-CoA + a [biotin carboxyl-carrier-protein dimer]-N6-biotinyl-L-lysine (EC 2.1.3.15; RXN0-5055)
   no enzyme is linked to this step in the database
2. malonyl-CoA + a soluble [acyl-carrier protein] => coenzyme A + a malonyl-[acp] (EC 2.3.1.39; MALONYL-COA-ACP-TRANSACYL-RXN)
   enzyme: [acyl-carrier-protein] S-malonyltransferase, encoded by Zm00001eb013760, Zm00001eb396720
3. acetyl-CoA + a malonyl-[acp] + H+ => an acetoacetyl-[acp] + coenzyme A + CO2 (EC 2.3.1.180; 2.3.1.180-RXN)
   enzyme: β-ketoacyl-ACP synthase, encoded by Zm00001eb068760, Zm00001eb086810, Zm00001eb388640, Zm00001eb431950
[palmitate biosynthesis II (type II fatty acid synthase)]
4. an acetoacetyl-[acp] + NADPH + H+ => a (3R)-3-hydroxybutanoyl-[acp] + NADP+ (EC 1.1.1.100; RXN-9514)
   enzyme: 3-oxoacyl-[acyl-carrier-protein] reductase, encoded by Zm00001eb420880, Zm00001eb387330, Zm00001eb378920, Zm00001eb243890, Zm00001eb241560, Zm00001eb086000, Zm00001eb035040
5. a (3R)-3-hydroxybutanoyl-[acp] => H2O + a (2E)-but-2-enoyl-[acp] (EC 4.2.1.59; 4.2.1.58-RXN)
   enzyme: 3-hydroxyacyl-[acyl-carrier-protein] dehydratase, encoded by Zm00001eb348600, Zm00001eb281830, Zm00001eb170970
6. a (2E)-but-2-enoyl-[acp] + NADH + H+ => a butanoyl-[acp] + NAD+ (EC 1.3.1.9; RXN-9657)
   enzyme: enoyl-[acyl-carrier-protein] reductase (NADH), encoded by Zm00001eb308620, Zm00001eb176310, Zm00001eb051650, Zm00001eb033580, Zm00001eb028240, Zm00001eb026260
7. a butanoyl-[acp] + a malonyl-[acp] + H+ => a 3-oxohexanoyl-[acp] + CO2 + a soluble [acyl-carrier protein] (EC 2.3.1.179, 2.3.1.41; RXN-9516)
   no enzyme is linked to this step in the database
8. a 3-oxohexanoyl-[acp] + NADPH + H+ => a (3R)-3-hydroxyhexanoyl-[acp] + NADP+ (EC 1.1.1.100; RXN-9518)
   enzyme: 3-oxoacyl-[acyl-carrier-protein] reductase, encoded by Zm00001eb420880, Zm00001eb387330, Zm00001eb378920, Zm00001eb243890, Zm00001eb241560, Zm00001eb086000, Zm00001eb035040
9. a (3R)-3-hydroxyhexanoyl-[acp] => a (2E)-hex-2-enoyl-[acp] + H2O (EC 4.2.1.59; RXN-9520)
   enzyme: 3-hydroxyacyl-[acyl-carrier-protein] dehydratase, encoded by Zm00001eb348600, Zm00001eb281830, Zm00001eb170970
10. a (2E)-hex-2-enoyl-[acp] + NADH + H+ => a hexanoyl-[acp] + NAD+ (EC 1.3.1.9; RXN-9658)
   enzyme: enoyl-[acyl-carrier-protein] reductase (NADH), encoded by Zm00001eb308620, Zm00001eb176310, Zm00001eb051650, Zm00001eb033580, Zm00001eb028240, Zm00001eb026260
11. a hexanoyl-[acp] + a malonyl-[acp] + H+ => a 3-oxooctanoyl-[acp] + CO2 + a soluble [acyl-carrier protein] (EC 2.3.1.179, 2.3.1.41; RXN-9523)
   no enzyme is linked to this step in the database
12. a 3-oxooctanoyl-[acp] + NADPH + H+ => a (3R)-3-hydroxyoctanoyl-[acp] + NADP+ (EC 1.1.1.100; RXN-9524)
   enzyme: 3-oxoacyl-[acyl-carrier-protein] reductase, encoded by Zm00001eb420880, Zm00001eb387330, Zm00001eb378920, Zm00001eb243890, Zm00001eb241560, Zm00001eb086000, Zm00001eb035040
13. a (3R)-3-hydroxyoctanoyl-[acp] => a (2E)-oct-2-enoyl-[acp] + H2O (EC 4.2.1.59; 4.2.1.59-RXN)
   enzyme: 3-hydroxyacyl-[acyl-carrier-protein] dehydratase, encoded by Zm00001eb348600, Zm00001eb281830, Zm00001eb170970
14. a (2E)-oct-2-enoyl-[acp] + NADH + H+ => an octanoyl-[acp] + NAD+ (EC 1.3.1.9; RXN-9659)
   enzyme: enoyl-[acyl-carrier-protein] reductase (NADH), encoded by Zm00001eb308620, Zm00001eb176310, Zm00001eb051650, Zm00001eb033580, Zm00001eb028240, Zm00001eb026260
15. an octanoyl-[acp] + a malonyl-[acp] + H+ => a 3-oxodecanoyl-[acp] + CO2 + a soluble [acyl-carrier protein] (EC 2.3.1.179, 2.3.1.41; RXN-9527)
   no enzyme is linked to this step in the database
16. a 3-oxodecanoyl-[acp] + NADPH + H+ => a (3R)-3-hydroxydecanoyl-[acp] + NADP+ (EC 1.1.1.100; RXN-9528)
   enzyme: 3-oxoacyl-[acyl-carrier-protein] reductase, encoded by Zm00001eb420880, Zm00001eb387330, Zm00001eb378920, Zm00001eb243890, Zm00001eb241560, Zm00001eb086000, Zm00001eb035040
17. a (3R)-3-hydroxydecanoyl-[acp] => a (2E)-dec-2-enoyl-[acp] + H2O (EC 4.2.1.59; RXN-9655)
   enzyme: 3-hydroxyacyl-[acyl-carrier-protein] dehydratase, encoded by Zm00001eb348600, Zm00001eb281830, Zm00001eb170970
18. a (2E)-dec-2-enoyl-[acp] + NADH + H+ => a decanoyl-[acp] + NAD+ (EC 1.3.1.9; RXN-9660)
   enzyme: enoyl-[acyl-carrier-protein] reductase (NADH), encoded by Zm00001eb308620, Zm00001eb176310, Zm00001eb051650, Zm00001eb033580, Zm00001eb028240, Zm00001eb026260
19. a decanoyl-[acp] + a malonyl-[acp] + H+ => a 3-oxododecanoyl-[acp] + CO2 + a soluble [acyl-carrier protein] (EC 2.3.1.179, 2.3.1.41; RXN-9531)
   no enzyme is linked to this step in the database
20. a 3-oxododecanoyl-[acp] + NADPH + H+ => a (3R)-3-hydroxydodecanoyl-[acp] + NADP+ (EC 1.1.1.100; RXN-9532)
   enzyme: 3-oxoacyl-[acyl-carrier-protein] reductase, encoded by Zm00001eb420880, Zm00001eb387330, Zm00001eb378920, Zm00001eb243890, Zm00001eb241560, Zm00001eb086000, Zm00001eb035040
21. a (3R)-3-hydroxydodecanoyl-[acp] => a (2E)-dodec-2-enoyl-[acp] + H2O (EC 4.2.1.59; RXN-9533)
   enzyme: 3-hydroxyacyl-[acyl-carrier-protein] dehydratase, encoded by Zm00001eb348600, Zm00001eb281830, Zm00001eb170970
22. a (2E)-dodec-2-enoyl-[acp] + NADH + H+ => a dodecanoyl-[acp] + NAD+ (EC 1.3.1.9; RXN-9661)
   enzyme: enoyl-[acyl-carrier-protein] reductase (NADH), encoded by Zm00001eb308620, Zm00001eb176310, Zm00001eb051650, Zm00001eb033580, Zm00001eb028240, Zm00001eb026260
23. a dodecanoyl-[acp] + a malonyl-[acp] + H+ => a 3-oxotetradecanoyl-[acp] + CO2 + a soluble [acyl-carrier protein] (EC 2.3.1.41, 2.3.1.179; RXN-9535)
   no enzyme is linked to this step in the database
24. a 3-oxotetradecanoyl-[acp] + NADPH + H+ => a (3R)-3-hydroxytetradecanoyl-[acp] + NADP+ (EC 1.1.1.100; RXN-9536)
   enzyme: 3-oxoacyl-[acyl-carrier-protein] reductase, encoded by Zm00001eb420880, Zm00001eb387330, Zm00001eb378920, Zm00001eb243890, Zm00001eb241560, Zm00001eb086000, Zm00001eb035040
25. a (3R)-3-hydroxytetradecanoyl-[acp] => a (2E)-tetradec-2-enoyl-[acp] + H2O (EC 4.2.1.59; RXN-9537)
   enzyme: 3-hydroxyacyl-[acyl-carrier-protein] dehydratase, encoded by Zm00001eb348600, Zm00001eb281830, Zm00001eb170970
26. a (2E)-tetradec-2-enoyl-[acp] + NADH + H+ => a myristoyl-[acp] + NAD+ (EC 1.3.1.9; RXN-9662)
   enzyme: enoyl-[acyl-carrier-protein] reductase (NADH), encoded by Zm00001eb308620, Zm00001eb176310, Zm00001eb051650, Zm00001eb033580, Zm00001eb028240, Zm00001eb026260
27. a myristoyl-[acp] + a malonyl-[acp] + H+ => a 3-oxohexadecanoyl-[acp] + CO2 + a soluble [acyl-carrier protein] (EC 2.3.1.179, 2.3.1.41; RXN-9539)
   enzyme: beta-ketoacyl-[acyl-carrier-protein] synthase II, encoded by Zm00001eb373980, Zm00001eb278580, Zm00001eb236130, Zm00001eb109290
28. a 3-oxohexadecanoyl-[acp] + NADPH + H+ => a (3R)-3-hydroxyhexadecanoyl-[acp] + NADP+ (EC 1.1.1.100; RXN-9540)
   enzyme: 3-oxoacyl-[acyl-carrier-protein] reductase, encoded by Zm00001eb420880, Zm00001eb387330, Zm00001eb378920, Zm00001eb243890, Zm00001eb241560, Zm00001eb086000, Zm00001eb035040
29. a (3R)-3-hydroxyhexadecanoyl-[acp] => H2O + a (2E)-hexadec-2-enoyl-[acp] (EC 4.2.1.59; 4.2.1.61-RXN)
   enzyme: 3-hydroxyacyl-[acyl-carrier-protein] dehydratase, encoded by Zm00001eb348600, Zm00001eb281830, Zm00001eb170970
30. a (2E)-hexadec-2-enoyl-[acp] + NADH + H+ => a palmitoyl-[acp] + NAD+ (EC 1.3.1.9; RXN-9663)
   enzyme: enoyl-[acyl-carrier-protein] reductase (NADH), encoded by Zm00001eb308620, Zm00001eb176310, Zm00001eb051650, Zm00001eb033580, Zm00001eb028240, Zm00001eb026260
31. a palmitoyl-[acp] + H2O => palmitate + a soluble [acyl-carrier protein] + H+ (EC 3.1.2.14; RXN-9549)
   enzyme: oleoyl-[acyl-carrier-protein] hydrolase, encoded by Zm00001eb317680, Zm00001eb249670, Zm00001eb249640, Zm00001eb102360, Zm00001eb074540
   enzyme: palmitoyl-[acyl-carrier-protein] hydrolase, encoded by Zm00001eb149570
32. palmitate + coenzyme A + ATP => palmitoyl-CoA + diphosphate + AMP (EC 6.2.1.3; RXN-9623)
   enzyme: long-chain-fatty-acid--CoA ligase, encoded by Zm00001eb434030, Zm00001eb156790, Zm00001eb152410, Zm00001eb119050, Zm00001eb083110
   enzyme: palmitate-CoA ligase, encoded by Zm00001eb417150, Zm00001eb407800, Zm00001eb404990, Zm00001eb393760, Zm00001eb376490, Zm00001eb201940, Zm00001eb200870, Zm00001eb196590, Zm00001eb195860, Zm00001eb158030, Zm00001eb156650, Zm00001eb153400, Zm00001eb093590
33. a dodecanoyl-[acp] + H2O => a soluble [acyl-carrier protein] + laurate + H+ (EC 3.1.2.21; 3.1.2.21-RXN)
   enzyme: dodecanoyl-[acyl-carrier-protein] hydrolase, encoded by Zm00001eb317680, Zm00001eb249670, Zm00001eb249640, Zm00001eb149570, Zm00001eb102360, Zm00001eb074540
   follows step 22
34. laurate + coenzyme A + ATP => lauroyl-CoA + diphosphate + AMP (EC 6.2.1.2, 6.2.1.3; RXN-16393)
   enzyme: medium-chain acyl-CoA ligase, encoded by Zm00001eb396330, Zm00001eb014500
[stearate biosynthesis II (bacteria and plants)]
35. a palmitoyl-[acp] + malonyl-CoA + H+ => a 3-oxooctadecanoyl-[acp] + CO2 + coenzyme A (EC 2.3.1.41; RXN-9632)
   enzyme: beta-ketoacyl-[acyl-carrier-protein] synthase I, encoded by Zm00001eb373980, Zm00001eb278580, Zm00001eb236130, Zm00001eb109290
36. a 3-oxooctadecanoyl-[acp] + NADPH + H+ => a (3R)-3-hydroxyoctadecanoyl-[acp] + NADP+ (EC 1.1.1.100; RXN-9633)
   enzyme: 3-oxoacyl-[acyl-carrier-protein] reductase, encoded by Zm00001eb420880, Zm00001eb387330, Zm00001eb378920, Zm00001eb243890, Zm00001eb241560, Zm00001eb086000, Zm00001eb035040
37. a (3R)-3-hydroxyoctadecanoyl-[acp] => a (2E)-octadec-2-enoyl-[acp] + H2O (EC 4.2.1.59; RXN-9634)
   enzyme: 3-hydroxyacyl-[acyl-carrier-protein] dehydratase, encoded by Zm00001eb348600, Zm00001eb281830, Zm00001eb170970
38. a (2E)-octadec-2-enoyl-[acp] + NADH + H+ => a stearoyl-[acp] + NAD+ (EC 1.3.1.9; RXN-9635)
   enzyme: enoyl-[acyl-carrier-protein] reductase (NADH), encoded by Zm00001eb308620, Zm00001eb176310, Zm00001eb051650, Zm00001eb033580, Zm00001eb028240, Zm00001eb026260
39. a stearoyl-[acp] + H2O => stearate + a soluble [acyl-carrier protein] + H+ (EC 3.1.2.14; RXN-9548)
   enzyme: oleoyl-[acyl-carrier-protein] hydrolase, encoded by Zm00001eb317680, Zm00001eb249670, Zm00001eb249640, Zm00001eb149570, Zm00001eb102360, Zm00001eb074540
40. stearate + coenzyme A + ATP => stearoyl-CoA + AMP + diphosphate (EC 6.2.1.3; RXN-16380)
   enzyme: long-chain-fatty-acid--CoA ligase, encoded by Zm00001eb434030, Zm00001eb417150, Zm00001eb407800, Zm00001eb404990, Zm00001eb393760, Zm00001eb376490, Zm00001eb201940, Zm00001eb200870, Zm00001eb196590, Zm00001eb195860, Zm00001eb158030, Zm00001eb156790, Zm00001eb156650, Zm00001eb153400, Zm00001eb152410, Zm00001eb119050, Zm00001eb093590, Zm00001eb083110
[oleate biosynthesis I (plants)]
41. a stearoyl-[acp] + 2 reduced ferredoxin [iron-sulfur] cluster + dioxygen + 2 H+ => an oleoyl-[acp] + 2 oxidized ferredoxin [iron-sulfur] cluster + 2 H2O (EC 1.14.19.2; RXN-7903)
   enzyme: stearoyl-[acyl-carrier-protein] 9-desaturase, encoded by Zm00001eb025490, Zm00001eb026580, Zm00001eb085820, Zm00001eb143300, Zm00001eb225510, Zm00001eb317790, Zm00001eb364580, Zm00001eb366200, Zm00001eb405090, Zm00001eb413570, Zm00001eb420640
42. an oleoyl-[acp] + H2O => a soluble [acyl-carrier protein] + oleate + H+ (EC 3.1.2.14; 3.1.2.14-RXN)
   enzyme: Oleoyl-[acyl-carrier-protein] hydrolase, encoded by Zm00001eb023370, Zm00001eb023380, Zm00001eb094620, Zm00001eb102360, Zm00001eb270390, Zm00001eb277000, Zm00001eb301690, Zm00001eb317680, Zm00001eb358530, Zm00001eb377350, Zm00001eb385960, Zm00001eb433280
43. oleate + coenzyme A + ATP => oleoyl-CoA + AMP + diphosphate (EC 6.2.1.3; RXN-9644)
   enzyme: long-chain-fatty-acid--CoA ligase, encoded by Zm00001eb434030, Zm00001eb156790, Zm00001eb152410, Zm00001eb119050, Zm00001eb083110
   enzyme: acyl-CoA synthetase, encoded by Zm00001eb417150, Zm00001eb407800, Zm00001eb404990, Zm00001eb393760, Zm00001eb376490, Zm00001eb201940, Zm00001eb200870, Zm00001eb196590, Zm00001eb195860, Zm00001eb158030, Zm00001eb156650, Zm00001eb153400, Zm00001eb093590

Genes (73): Zm00001eb013760, Zm00001eb396720, Zm00001eb068760, Zm00001eb086810, Zm00001eb388640, Zm00001eb431950, Zm00001eb420880, Zm00001eb387330, Zm00001eb378920, Zm00001eb243890, Zm00001eb241560, Zm00001eb086000, Zm00001eb035040, Zm00001eb348600, Zm00001eb281830, Zm00001eb170970, Zm00001eb308620, Zm00001eb176310, Zm00001eb051650, Zm00001eb033580, Zm00001eb028240, Zm00001eb026260, Zm00001eb373980, Zm00001eb278580, Zm00001eb236130, Zm00001eb109290, Zm00001eb317680, Zm00001eb249670, Zm00001eb249640, Zm00001eb149570, Zm00001eb102360, Zm00001eb074540, Zm00001eb434030, Zm00001eb417150, Zm00001eb407800, Zm00001eb404990, Zm00001eb393760, Zm00001eb376490, Zm00001eb201940, Zm00001eb200870, Zm00001eb196590, Zm00001eb195860, Zm00001eb158030, Zm00001eb156790, Zm00001eb156650, Zm00001eb153400, Zm00001eb152410, Zm00001eb119050, Zm00001eb093590, Zm00001eb083110, Zm00001eb396330, Zm00001eb014500, Zm00001eb025490, Zm00001eb026580, Zm00001eb085820, Zm00001eb143300, Zm00001eb225510, Zm00001eb317790, Zm00001eb364580, Zm00001eb366200, Zm00001eb405090, Zm00001eb413570, Zm00001eb420640, Zm00001eb023370, Zm00001eb023380, Zm00001eb094620, Zm00001eb270390, Zm00001eb277000, Zm00001eb301690, Zm00001eb358530, Zm00001eb377350, Zm00001eb385960, Zm00001eb433280

Identifier: PWY-5156
Pathway class: Fatty Acid Biosynthesis
Sub-pathways: palmitate biosynthesis II (type II fatty acid synthase); stearate biosynthesis II (bacteria and plants); oleate biosynthesis I (plants); fatty acid biosynthesis initiation (type II)
Evidence in the reference record: computational

Summary (from the reference record of this pathway):
Fatty acid biosynthesis in plants mainly occurs in plastids, although mitochondria are also capable to synthesize fatty acids[PMID 14660674]. The active sites for fatty acid biosynthesis are photosynthetic leaf mesophyll cells, seeds, and oil-accumulating fruits. In plants, the initial condensation of an acetyl group and a malonyl group to give rise to acetoacetyl-ACP is carried out by the condensing enzyme isoform KAS III. The enzyme specifically uses the substrates acetyl-CoA and malonyl-ACP. There is no evidence for the existence, or physiological significance if exists, of a bacterial version of the initial condensation reaction, which utilizes acetyl-ACP and malonyl-ACP[PMID 12624762]. Acetoacetyl-ACP (a beta-ketoacyl-ACP) then enters the elongation cycle, composed of four reactions. One cycle extends the chain length of an acyl-ACP by two carbon units using malonyl-ACP as the carbon donor. The condensing enzyme isoforms KASI and KASII are responsible for elongation steps from C4 to C16, and from C16 to C18, respectively. Unlike their bacterial counterparts, plants KAS I and KAS II do not accept unsaturated acyl-ACP substrates. In most plants, the primary products of the fatty acid elongation cycle are 16:0-ACP and 18:0-ACP. The first double bond is then introduced to 18:0-ACP by delta9 18:0-ACP desaturase, which is ubiquitous to all plants. Additional double bonds are inserted to oleate and palmitate after they are incorporated into lipids (glycolipid desaturation, phospholipid desaturation). Plants also contain very long-chain fatty acids (chain length larger than 18). The additional chain elongation occurs via the very long chain fatty acid biosynthesis pathway (very long chain fatty acid biosynthesis I) located in the ER. Free fatty acids are released from acyl-ACPs and are exported out of plastids.
